Carnitine metabolism in Martinezella multihospitum

Class: Amine and polyamine metabolism. Proteins placed by automatic annotation (unreviewed entries).

Member: carnitine 3-dehydrogenase (EC 1.1.1.108). Genes: GA0061103_1147 (A0A1C3TXL8)
  carnitine + NAD(+) = 3-dehydrocarnitine + NADH + H(+) [RHEA:19265]
